A KEGG organism pathway
Organism: Defluviicoccus vanus (Prokaryotes > Bacteria > Alphaproteobacteria > Defluviicoccus)
Derived from the reference map by orthology, which does not show that the pathway is active here.

## Reactions
  D-Glucose 1-phosphate => dTDP-glucose. dTTP + D-Glucose 1-phosphate <=> Diphosphate + dTDP-glucose (R02328, EC 2.7.7.24). Catalysed by glucose-1-phosphate thymidylyltransferase: rfbA (HQ394_09500).
  dTDP-glucose => dTDP-4-oxo-6-deoxy-D-glucose. dTDP-glucose <=> dTDP-4-oxo-6-deoxy-D-glucose + H2O (R06513, EC 4.2.1.46). Catalysed by dTDP-glucose 4,6-dehydratase: rfbB (HQ394_09505).

## Compounds on the reference map, across all species
D-Glucose 1-phosphate; dTDP-glucose; dTDP-4-amino-4,6-dideoxy-D-glucose; Acarbose; dTDP-4-oxo-6-deoxy-D-glucose; Validamycin A; 2-epi-5-epi-Valiolone; 2-epi-5-epi-Valiolone 7-phosphate; 5-epi-Valiolone 7-phosphate; 5-epi-Valiolone; 2-Keto-5-epi-valiolone; Valienone; Valienone 7-phosphate; Salbostatin; Cetoniacytone A; Validoxylamine A; alpha-D-Sedoheptulopyranose 7-phosphate; Acarbose 7IV-phosphate; 5-epi-Valiolol 7-phosphate; 1-epi-Valienol 7-phosphate; 1,7-Diphospho-1-epi-valienol; NDP-1-epi-valienol 7-phosphate; dTDP-acarviose-7-phosphate; 1-epi-Valienol 1-phosphate; NDP-1-epi-valienol; Salbostatin 6'-phosphate; Validamine 7-phosphate; Validone 7-phosphate; Validoxylamine A 7'-phosphate; 2-Amino-5-epi-valiolone; 2-Aminovalienone; Cetoniacytone B; Validamycin B; Valienol 1-phosphate; GDP-valienol; Valienol 7-phosphate

Name of this pathway: Acarbose and validamycin biosynthesis - Defluviicoccus vanus
KEGG pathway dvn00525
Class: Metabolism > Biosynthesis of other secondary metabolites

## Related pathways
  Pentose phosphate pathway; Amino sugar and nucleotide sugar metabolism
